One subsystem of Path2Models BMID000000142656, a genome-scale metabolic model of Advenella kashmirensis (strain DSM 17095 / LMG 22695 / WT001): 20 reactions and 15 genes.
The model assigns no subsystems; reactions are grouped by the KEGG pathway of their KEGG reaction, so a group may be only a fragment of its pathway. Arrows are two-way because the pipeline did not curate directions.

reaction | equation | compartment | EC | gene rule | PMID
butanoyl-CoA:acetyl-CoA C-butanoyltransferase | CoA + 3-oxohexanoyl-CoA <-> acetyl-CoA(4-) + butanoyl-CoA | intracellular | 2.3.1.155, 2.3.1.16, 2.3.1.9 | TKWG_02155 or TKWG_10030 or TKWG_12160 or TKWG_13005 or TKWG_17440 | -
(S)-hydroxyhexanoyl-CoA:NAD+ oxidoreductase | H(+) + NADH(2-) + 3-oxohexanoyl-CoA <-> (S)-3-hydroxyhexanoyl-CoA + NAD(+) | intracellular | 1.1.1.211, 1.1.1.35 | TKWG_10020 or TKWG_17450 | -
(S)-Hydroxyhexanoyl-CoA hydro-lyase | H2O + trans-hex-2-enoyl-CoA <-> (S)-3-hydroxyhexanoyl-CoA | intracellular | 4.2.1.-, 4.2.1.17, 4.2.1.74 | TKWG_01905 or TKWG_04795 or TKWG_10020 | -
(S)-hydroxyoctanoyl-CoA:NAD+ oxidoreductase | H(+) + NADH(2-) + 3-oxooctanoyl-CoA <-> (S)-3-hydroxyoctanoyl-CoA + NAD(+) | intracellular | 1.1.1.211, 1.1.1.35 | TKWG_10020 or TKWG_17450 | -
(S)-Hydroxyoctanoyl-CoA hydro-lyase | H2O + trans-oct-2-enoyl-CoA <-> (S)-3-hydroxyoctanoyl-CoA | intracellular | 4.2.1.17, 4.2.1.74 | TKWG_01905 or TKWG_04795 or TKWG_10020 | -
(S)-hydroxydecanoyl-CoA:NAD+ oxidoreductase | H(+) + NADH(2-) + 3-oxodecanoyl-CoA <-> (S)-3-hydroxydecanoyl-CoA + NAD(+) | intracellular | 1.1.1.211, 1.1.1.35 | TKWG_10020 or TKWG_17450 | -
(S)-Hydroxydecanoyl-CoA hydro-lyase | H2O + trans-dec-2-enoyl-CoA <-> (S)-3-hydroxydecanoyl-CoA | intracellular | 4.2.1.17, 4.2.1.74 | TKWG_01905 or TKWG_04795 or TKWG_10020 | -
(S)-3-hydroxydodecanoyl-CoA:NAD+ oxidoreductase | H(+) + NADH(2-) + 3-oxolauroyl-CoA <-> (S)-3-hydroxylauroyl-CoA + NAD(+) | intracellular | 1.1.1.211, 1.1.1.35 | TKWG_10020 or TKWG_17450 | -
(S)-3-Hydroxydodecanoyl-CoA hydro-lyase | H2O + trans-dodec-2-enoyl-CoA(4-) <-> (S)-3-hydroxylauroyl-CoA | intracellular | 4.2.1.17, 4.2.1.74 | TKWG_01905 or TKWG_04795 or TKWG_10020 | -
(S)-3-Hydroxytetradecanoyl-CoA:NAD+ oxidoreductase | H(+) + NADH(2-) + 3-oxotetradecanoyl-CoA <-> (S)-3-hydroxytetradecanoyl-CoA + NAD(+) | intracellular | 1.1.1.211, 1.1.1.35 | TKWG_10020 or TKWG_17450 | -
(S)-3-Hydroxytetradecanoyl-CoA hydro-lyase | H2O + trans-tetradec-2-enoyl-CoA <-> (S)-3-hydroxytetradecanoyl-CoA | intracellular | 4.2.1.17, 4.2.1.74 | TKWG_01905 or TKWG_04795 or TKWG_10020 | -
(S)-3-Hydroxyhexadecanoyl-CoA:NAD+ oxidoreductase | H(+) + NADH(2-) + 3-oxopalmitoyl-CoA(4-) <-> NAD(+) + (S)-3-hydroxypalmitoyl-CoA | intracellular | 1.1.1.211, 1.1.1.35 | TKWG_10020 or TKWG_17450 | -
(S)-3-Hydroxyhexadecanoyl-CoA hydro-lyase | H2O + (E)-hexadec-2-enoyl-CoA <-> (S)-3-hydroxypalmitoyl-CoA | intracellular | 4.2.1.17, 4.2.1.74 | TKWG_01905 or TKWG_04795 or TKWG_10020 | -
hexadecanoyl-CoA:NADP+ trans-2-oxidoreductase | H(+) + (E)-hexadec-2-enoyl-CoA + NADPH <-> NADP(+) + palmitoyl-CoA | intracellular | 1.3.1.38, 1.3.1.8 | TKWG_10035 | -
trans-Tetradec-2-enoyl-CoA reductase | H(+) + NADPH + trans-tetradec-2-enoyl-CoA <-> myristoyl-CoA(4-) + NADP(+) | intracellular | 1.3.1.38, 1.3.1.8 | TKWG_10035 | -
trans-Dodec-2-enoyl-CoA reductase | H(+) + NADPH + trans-dodec-2-enoyl-CoA(4-) <-> lauroyl-CoA(4-) + NADP(+) | intracellular | 1.3.1.38, 1.3.1.8 | TKWG_10035 | -
trans-Dec-2-enoyl-CoA reductase | H(+) + trans-dec-2-enoyl-CoA + NADPH <-> decanoyl-CoA + NADP(+) | intracellular | 1.3.1.38, 1.3.1.8 | TKWG_10035 | -
trans-Oct-2-enoyl-CoA reductase | H(+) + NADPH + trans-oct-2-enoyl-CoA <-> octanoyl-CoA(4-) + NADP(+) | intracellular | 1.3.1.38, 1.3.1.8 | TKWG_10035 | -
trans-Hex-2-enoyl-CoA reductase | H(+) + NADPH + trans-hex-2-enoyl-CoA <-> NADP(+) + hexanoyl-CoA | intracellular | 1.3.1.38, 1.3.1.8 | TKWG_10035 | -
Palmitoyl-CoA hydrolase | H2O + palmitoyl-CoA <-> H(+) + palmitate + CoA | intracellular | 3.1.2.2, 3.1.2.22 | TKWG_04500 or TKWG_11265 or TKWG_04525 or TKWG_09995 or TKWG_23800 | -

Genes: TKWG_02155, TKWG_10030, TKWG_12160, TKWG_13005, TKWG_17440, TKWG_10020, TKWG_17450, TKWG_01905, TKWG_04795, TKWG_04500, TKWG_11265, TKWG_04525, TKWG_09995, TKWG_23800, TKWG_10035

Subsystem: Fatty acid elongation